Chlorella Ohadii GEM (fayazsoleymani/c_ohadii_GEM): Retinol metabolism
Organism: Chlorella ohadii
6 reactions and 14 genes.

1. rxn11900
   oxygen + all-trans-retinoate + [Reduced NADPH---hemoprotein reductase] => all-trans-18-Hydroxyretinoic acid + H2O + [Oxidized NADPH---hemoprotein reductase]  (endoplasmicReticulum)
   Genes: KAI7842088.1 or KAI7837525.1 or KAI7837331.1 or KAI7836607.1 or KAI7840956.1 or KAI7846437.1 or KAI7836525.1 or KAI7836150.1 or KAI7841363.1

2. rxn03415
   Bathorhodopsin => Lumirhodopsin  (cytoplasm)

3. rxn04144
   Lumirhodopsin => Metarhodopsin  (cytoplasm)

4. R08391_mitochondrion
   H+ + NADPH + oxygen + all-trans-retinoate => H2O + NADP+ + all-trans-5,6-Epoxyretinoic acid  (mitochondrion)
   Genes: KAI7842088.1 or KAI7836150.1 or KAI7836525.1 or KAI7836607.1 or KAI7837331.1 or KAI7837525.1 or KAI7840956.1 or KAI7841363.1

5. retinal:NAD+ oxidoreductase
   NAD+ + H2O + 9-cis-Retinal => 9-cis-Retinoic acid + NADH + H+  (cytoplasm)
   Genes: KAI7838277.1 or KAI7843054.1 or KAI7843680.1 or KAI7845087.1

6. retinal:oxygen oxidoreductase
   9-cis-Retinoic acid + hydrogen peroxide => oxygen + H2O + 9-cis-Retinal  (cytoplasm)
   Genes: KAI7844612.1

Genes: KAI7838277.1, KAI7843054.1, KAI7843680.1, KAI7845087.1, KAI7842088.1, KAI7837525.1, KAI7837331.1, KAI7836607.1, KAI7840956.1, KAI7846437.1, KAI7836525.1, KAI7836150.1, KAI7841363.1, KAI7844612.1